AMP biosynthesis via salvage pathway in Leptospira meyeri

Class: Purine metabolism. Proteins placed by automatic annotation (unreviewed entries).

Sub-pathway: AMP from ADP
Step 1 of 1: adenylate kinase (EC 2.7.4.3). Genes: adk (CLV96_0220, A0A4R8MUX5)
  AMP + ATP = 2 ADP [RHEA:12973]

Sub-pathway: AMP from adenine
Step 1 of 1: adenine phosphoribosyltransferase (EC 2.4.2.7). Genes: apt (CLV96_3124, A0A4R8MT88)
  AMP + diphosphate = 5-phospho-alpha-D-ribose 1-diphosphate + adenine [RHEA:16609]
